One subsystem of EMBL GEMs Virgibacillus siamensis Marseille P2607, a genome-scale metabolic model of Virgibacillus siamensis Marseille P2607: 3 reactions and 6 genes.
The model file names no subsystems; reactions are grouped by the subsystem or pathway that their identifiers have in BiGG, VMH, KEGG or MetaCyc, so a group may be only a fragment of its pathway.

- ATP + CoA + Hexadecanoate (n-C16:0) → AMP + Palmitoyl-CoA (n-C16:0CoA) + Diphosphate in the cytosol. Fatty acid  CoA ligase  hexadecanoate (EC 6.2.1.3), encoded by WP_077324448.1 or WP_077325011.1 or WP_077327312.1 or WP_077328795.1 or WP_077330041.1 or WP_077330265.1.
- ATP + CoA + Hexadecenoate (n-C16:1) → AMP + Hexadecenoyl-CoA (n-C16:1CoA) + Diphosphate in the cytosol. Fatty acid  CoA ligase  hexadecenoate, encoded by WP_077325011.1 or WP_077327312.1 or WP_077328795.1 or WP_077330041.1.
- ATP + CoA + Octadecenoate (n-C18:1) → AMP + Octadecenoyl-CoA (n-C18:1CoA) + Diphosphate in the cytosol. Fatty acid  CoA ligase  octadecenoate, encoded by WP_077325011.1 or WP_077327312.1 or WP_077328795.1 or WP_077330041.1.

Genes: WP_077324448.1, WP_077325011.1, WP_077327312.1, WP_077328795.1, WP_077330041.1, WP_077330265.1

Subsystem: Fatty acid activation